Tetrahydrofolate interconversion in Reinekea blandensis MED297

Class: One-carbon metabolism. Proteins placed by automatic annotation (unreviewed entries).

Member: glycine hydroxymethyltransferase (EC 2.1.2.1). Genes: glyA (MED297_18523, A4BEX6)
  (6R)-5,10-methylene-5,6,7,8-tetrahydrofolate + glycine + H2O = (6S)-5,6,7,8-tetrahydrofolate + L-serine [RHEA:15481]
Member: methylenetetrahydrofolate reductase (NADH) (EC 1.5.1.54); methylenetetrahydrofolate reductase [NAD(P)H] (EC 1.5.1.20). Genes: MED297_05524 (A4BD39)
  (6S)-5-methyl-5,6,7,8-tetrahydrofolate + NAD(+) = (6R)-5,10-methylene-5,6,7,8-tetrahydrofolate + NADH + H(+) [RHEA:19821]
Member: formate--tetrahydrofolate ligase (EC 6.3.4.3). Genes: fhs (MED297_02800, A4BGV2)
  (6S)-5,6,7,8-tetrahydrofolate + formate + ATP = (6R)-10-formyltetrahydrofolate + ADP + phosphate [RHEA:20221]
Member: methenyltetrahydrofolate cyclohydrolase (EC 3.5.4.9); methylenetetrahydrofolate dehydrogenase (NADP(+)) (EC 1.5.1.5). Genes: folD (MED297_16539, A4BHG8)
  (6R)-5,10-methenyltetrahydrofolate + H2O = (6R)-10-formyltetrahydrofolate + H(+) [RHEA:23700]
  (6R)-5,10-methylene-5,6,7,8-tetrahydrofolate + NADP(+) = (6R)-5,10-methenyltetrahydrofolate + NADPH [RHEA:22812]
